A KEGG organism pathway
Organism: Brucella canis ATCC 23365 (Prokaryotes > Bacteria > Alphaproteobacteria > Brucella)
Genes are placed on KEGG's reference pathway by orthology. The organism may not use every step.

## Reaction sequence 1
Step 1: Pyruvate + Thiamin diphosphate => 2-(alpha-Hydroxyethyl)thiamine diphosphate. Pyruvate + Thiamin diphosphate <=> 2-(alpha-Hydroxyethyl)thiamine diphosphate + CO2 (R00014, EC 1.2.4.1). Catalysed by pyruvate dehydrogenase E1 component subunit alpha: BCAN_A1148; pyruvate dehydrogenase E1 component subunit beta: BCAN_A1147.
Step 2: 2-(alpha-Hydroxyethyl)thiamine diphosphate + Enzyme N6-(lipoyl)lysine <=> [Dihydrolipoyllysine-residue acetyltransferase] S-acetyldihydrolipoyllysine + Thiamin diphosphate (R03270, EC 1.2.4.1). Catalysed by pyruvate dehydrogenase E1 component subunit alpha: BCAN_A1148; pyruvate dehydrogenase E1 component subunit beta: BCAN_A1147.
Step 3: [Dihydrolipoyllysine-residue acetyltransferase] S-acetyldihydrolipoyllysine => Acetyl-CoA + Enzyme N6-(dihydrolipoyl)lysine. Acetyl-CoA + Enzyme N6-(dihydrolipoyl)lysine <=> CoA + [Dihydrolipoyllysine-residue acetyltransferase] S-acetyldihydrolipoyllysine (R02569, EC 2.3.1.12). Catalysed by pyruvate dehydrogenase E2 component (dihydrolipoyllysine-residue acetyltransferase): BCAN_A1146, BCAN_B0035.
* Alternative to steps 1-3: Pyruvate => Acetyl-CoA. Pyruvate + CoA + NAD+ <=> Acetyl-CoA + CO2 + NADH + H+ (R00209, EC 1.2.1.104). Catalysed by pyruvate dehydrogenase E1 component subunit alpha: BCAN_A1148; pyruvate dehydrogenase E1 component subunit beta: BCAN_A1147; dihydrolipoyl dehydrogenase: lpdA (BCAN_A1145), lpdA (BCAN_A1962), lpdA (BCAN_B0525); pyruvate dehydrogenase E2 component (dihydrolipoyllysine-residue acetyltransferase): BCAN_A1146, BCAN_B0035.
Step 4: Enzyme N6-(dihydrolipoyl)lysine <=> Enzyme N6-(lipoyl)lysine. Enzyme N6-(dihydrolipoyl)lysine + NAD+ <=> Enzyme N6-(lipoyl)lysine + NADH + H+ (R07618, EC 1.8.1.4). Catalysed by dihydrolipoyl dehydrogenase: lpdA.

## Reaction sequence 2
Step 1: Octanoyl-[acp] => [Lipoyl-carrier protein E2]-N6-octanoyl-L-lysine. Octanoyl-[acp] + Lipoyl-carrier protein E2 <=> [Lipoyl-carrier protein E2]-N6-octanoyl-L-lysine + Acyl-carrier protein (R12427, EC 2.3.1.181). Catalysed by lipoyl(octanoyl) transferase: lipB (BCAN_B0590).
Step 2: [Lipoyl-carrier protein E2]-N6-octanoyl-L-lysine => Enzyme N6-(dihydrolipoyl)lysine. [Lipoyl-carrier protein E2]-N6-octanoyl-L-lysine + [Fe-S] cluster scaffold protein carrying a [4Fe-4S]2+ cluster + 2 S-Adenosyl-L-methionine + 2 Reduced [2Fe-2S] ferredoxin + 8 H+ <=> Enzyme N6-(dihydrolipoyl)lysine + [Fe-S] cluster scaffold protein + 2 Hydrogen sulfide + 4 Fe2+ + 2 L-Methionine + 2 5'-Deoxyadenosine + 2 Oxidized [2Fe-2S] ferredoxin (R12423, EC 2.8.1.8). Catalysed by lipoyl synthase: lipA (BCAN_A1143).
Step 3: From the substrate of step 1: Octanoyl-[acp] => [Glycine cleavage system H]-N6-octanoyl-L-lysine. Octanoyl-[acp] + Glycine cleavage system H <=> [Glycine cleavage system H]-N6-octanoyl-L-lysine + Acyl-carrier protein (R12428, EC 2.3.1.181). Catalysed by lipoyl(octanoyl) transferase: lipB.
Step 4: [Glycine cleavage system H]-N6-octanoyl-L-lysine => Dihydrolipoylprotein. [Glycine cleavage system H]-N6-octanoyl-L-lysine + [Fe-S] cluster scaffold protein carrying a [4Fe-4S]2+ cluster + 2 S-Adenosyl-L-methionine + 2 Reduced [2Fe-2S] ferredoxin + 8 H+ <=> Dihydrolipoylprotein + [Fe-S] cluster scaffold protein + 2 Hydrogen sulfide + 4 Fe2+ + 2 L-Methionine + 2 5'-Deoxyadenosine + 2 Oxidized [2Fe-2S] ferredoxin (R12424, EC 2.8.1.8). Catalysed by lipoyl synthase: lipA.

## Reaction sequence 3
Step 1: Glycine + Lipoylprotein <=> [Protein]-S8-aminomethyldihydrolipoyllysine + CO2 (R03425, EC 1.4.4.2). Catalysed by glycine cleavage system P protein (glycine dehydrogenase): gcvP (BCAN_B0730).
Step 2: [Protein]-S8-aminomethyldihydrolipoyllysine + Tetrahydrofolate <=> Dihydrolipoylprotein + 5,10-Methylenetetrahydrofolate + Ammonia (R04125, EC 2.1.2.10). Catalysed by glycine cleavage system T protein (aminomethyltransferase): gcvT (BCAN_B0732).
Step 3: Dihydrolipoylprotein <=> Lipoylprotein. Dihydrolipoylprotein + NAD+ <=> Lipoylprotein + NADH + H+ (R03815, EC 1.8.1.4). Catalysed by dihydrolipoyl dehydrogenase: lpdA.
Step 4: From the substrate of step 2: Glycine + Tetrahydrofolate => Ammonia + 5,10-Methylenetetrahydrofolate. Glycine + Tetrahydrofolate + NAD+ <=> 5,10-Methylenetetrahydrofolate + Ammonia + CO2 + NADH + H+ (R01221, EC 1.4.1.27). Catalysed by glycine cleavage system P protein (glycine dehydrogenase): gcvP; dihydrolipoyl dehydrogenase: lpdA; glycine cleavage system T protein (aminomethyltransferase): gcvT; glycine cleavage system H protein: gcvH (BCAN_B0731).

## Further reactions
* Links Enzyme N6-(dihydrolipoyl)lysine + 2-Methylpropanoyl-CoA and [Dihydrolipoyllysine-residue (2-methylpropanoyl)transferase] S-(2-methylpropanoyl)dihydrolipoyllysine. 2-Methylpropanoyl-CoA + Enzyme N6-(dihydrolipoyl)lysine <=> CoA + [Dihydrolipoyllysine-residue (2-methylpropanoyl)transferase] S-(2-methylpropanoyl)dihydrolipoyllysine (R02662, EC 2.3.1.168). Catalysed by 2-oxoisovalerate dehydrogenase E2 component (dihydrolipoyl transacylase): bkdB (BCAN_B0524).
* Links Enzyme N6-(dihydrolipoyl)lysine + (S)-2-Methylbutanoyl-CoA and [Dihydrolipoyllysine-residue (2-methylpropanoyl)transferase] S-(2-methylbutanoyl)dihydrolipoyllysine. (S)-2-Methylbutanoyl-CoA + Enzyme N6-(dihydrolipoyl)lysine <=> CoA + [Dihydrolipoyllysine-residue (2-methylpropanoyl)transferase] S-(2-methylbutanoyl)dihydrolipoyllysine (R03174, EC 2.3.1.168). Catalysed by 2-oxoisovalerate dehydrogenase E2 component (dihydrolipoyl transacylase): bkdB.
* Links Enzyme N6-(dihydrolipoyl)lysine + 3-Methylbutanoyl-CoA and [Dihydrolipoyllysine-residue (2-methylpropanoyl)transferase] S-(3-methylbutanoyl)dihydrolipoyllysine. 3-Methylbutanoyl-CoA + Enzyme N6-(dihydrolipoyl)lysine <=> CoA + [Dihydrolipoyllysine-residue (2-methylpropanoyl)transferase] S-(3-methylbutanoyl)dihydrolipoyllysine (R04097, EC 2.3.1.168). Catalysed by 2-oxoisovalerate dehydrogenase E2 component (dihydrolipoyl transacylase): bkdB.
* 2-Oxoglutarate + Thiamin diphosphate => 3-Carboxy-1-hydroxypropyl-ThPP. 2-Oxoglutarate + Thiamin diphosphate <=> 3-Carboxy-1-hydroxypropyl-ThPP + CO2 (R00621, EC 1.2.4.2). Catalysed by 2-oxoglutarate dehydrogenase E1 component: sucA (BCAN_A1967).
* 3-Carboxy-1-hydroxypropyl-ThPP + Enzyme N6-(lipoyl)lysine <=> [Dihydrolipoyllysine-residue succinyltransferase] S-succinyldihydrolipoyllysine + Thiamin diphosphate (R03316, EC 1.2.4.2). Catalysed by 2-oxoglutarate dehydrogenase E1 component: sucA.
* Links Thiamin diphosphate + 3-Methyl-2-oxobutanoic acid and 2-Methyl-1-hydroxypropyl-ThPP. 3-Methyl-2-oxobutanoic acid + Thiamin diphosphate <=> 2-Methyl-1-hydroxypropyl-ThPP + CO2 (R07599, EC 1.2.4.4). Catalysed by 2-oxoisovalerate dehydrogenase E1 component subunit alpha: BCAN_B0522; 2-oxoisovalerate dehydrogenase E1 component subunit beta: BCAN_B0523; 2-oxoisovalerate dehydrogenase E1 component: BCAN_B0034, BCAN_B1108.
* Links 2-Methyl-1-hydroxypropyl-ThPP + Enzyme N6-(lipoyl)lysine and Thiamin diphosphate + [Dihydrolipoyllysine-residue (2-methylpropanoyl)transferase] S-(2-methylpropanoyl)dihydrolipoyllysine. 2-Methyl-1-hydroxypropyl-ThPP + Enzyme N6-(lipoyl)lysine <=> [Dihydrolipoyllysine-residue (2-methylpropanoyl)transferase] S-(2-methylpropanoyl)dihydrolipoyllysine + Thiamin diphosphate (R07600, EC 1.2.4.4). Catalysed by 2-oxoisovalerate dehydrogenase E1 component subunit alpha: BCAN_B0522; 2-oxoisovalerate dehydrogenase E1 component subunit beta: BCAN_B0523; 2-oxoisovalerate dehydrogenase E1 component: BCAN_B0034, BCAN_B1108.
* Links Thiamin diphosphate + 4-Methyl-2-oxopentanoate and 3-Methyl-1-hydroxybutyl-ThPP. 4-Methyl-2-oxopentanoate + Thiamin diphosphate <=> 3-Methyl-1-hydroxybutyl-ThPP + CO2 (R07601, EC 1.2.4.4). Catalysed by 2-oxoisovalerate dehydrogenase E1 component subunit alpha: BCAN_B0522; 2-oxoisovalerate dehydrogenase E1 component subunit beta: BCAN_B0523; 2-oxoisovalerate dehydrogenase E1 component: BCAN_B0034, BCAN_B1108.
* Links 3-Methyl-1-hydroxybutyl-ThPP + Enzyme N6-(lipoyl)lysine and Thiamin diphosphate + [Dihydrolipoyllysine-residue (2-methylpropanoyl)transferase] S-(3-methylbutanoyl)dihydrolipoyllysine. 3-Methyl-1-hydroxybutyl-ThPP + Enzyme N6-(lipoyl)lysine <=> [Dihydrolipoyllysine-residue (2-methylpropanoyl)transferase] S-(3-methylbutanoyl)dihydrolipoyllysine + Thiamin diphosphate (R07602, EC 1.2.4.4). Catalysed by 2-oxoisovalerate dehydrogenase E1 component subunit alpha: BCAN_B0522; 2-oxoisovalerate dehydrogenase E1 component subunit beta: BCAN_B0523; 2-oxoisovalerate dehydrogenase E1 component: BCAN_B0034, BCAN_B1108.
* Links Thiamin diphosphate + (S)-3-Methyl-2-oxopentanoic acid and 2-Methyl-1-hydroxybutyl-ThPP. (S)-3-Methyl-2-oxopentanoic acid + Thiamin diphosphate <=> 2-Methyl-1-hydroxybutyl-ThPP + CO2 (R07603, EC 1.2.4.4). Catalysed by 2-oxoisovalerate dehydrogenase E1 component subunit alpha: BCAN_B0522; 2-oxoisovalerate dehydrogenase E1 component subunit beta: BCAN_B0523; 2-oxoisovalerate dehydrogenase E1 component: BCAN_B0034, BCAN_B1108.
* Links 2-Methyl-1-hydroxybutyl-ThPP + Enzyme N6-(lipoyl)lysine and Thiamin diphosphate + [Dihydrolipoyllysine-residue (2-methylpropanoyl)transferase] S-(2-methylbutanoyl)dihydrolipoyllysine. 2-Methyl-1-hydroxybutyl-ThPP + Enzyme N6-(lipoyl)lysine <=> [Dihydrolipoyllysine-residue (2-methylpropanoyl)transferase] S-(2-methylbutanoyl)dihydrolipoyllysine + Thiamin diphosphate (R07604, EC 1.2.4.4). Catalysed by 2-oxoisovalerate dehydrogenase E1 component subunit alpha: BCAN_B0522; 2-oxoisovalerate dehydrogenase E1 component subunit beta: BCAN_B0523; 2-oxoisovalerate dehydrogenase E1 component: BCAN_B0034, BCAN_B1108.
* [Dihydrolipoyllysine-residue succinyltransferase] S-glutaryldihydrolipoyllysine => Enzyme N6-(dihydrolipoyl)lysine + Glutaryl-CoA. Glutaryl-CoA + Enzyme N6-(dihydrolipoyl)lysine <=> CoA + [Dihydrolipoyllysine-residue succinyltransferase] S-glutaryldihydrolipoyllysine (R02571, EC 2.3.1.61). Catalysed by 2-oxoglutarate dehydrogenase E2 component (dihydrolipoamide succinyltransferase): sucB (BCAN_A1966).
* [Dihydrolipoyllysine-residue succinyltransferase] S-succinyldihydrolipoyllysine => Succinyl-CoA + Enzyme N6-(dihydrolipoyl)lysine. Succinyl-CoA + Enzyme N6-(dihydrolipoyl)lysine <=> CoA + [Dihydrolipoyllysine-residue succinyltransferase] S-succinyldihydrolipoyllysine (R02570, EC 2.3.1.61). Catalysed by 2-oxoglutarate dehydrogenase E2 component (dihydrolipoamide succinyltransferase): sucB.

## Compounds on the reference map, across all species
CO2; Ammonia; Pyruvate; Acetyl-CoA; 2-Oxoglutarate; Glycine; Thiamin diphosphate; Succinyl-CoA; Tetrahydrofolate; 3-Methyl-2-oxobutanoic acid; 5,10-Methylenetetrahydrofolate; 4-Methyl-2-oxopentanoate; 2-Oxoadipate; Glutaryl-CoA; 2-Methylpropanoyl-CoA; (S)-3-Methyl-2-oxopentanoic acid; [Protein]-S8-aminomethyldihydrolipoyllysine; Octanoyl-CoA; Lipoylprotein; Dihydrolipoate; 3-Methylbutanoyl-CoA; Dihydrolipoylprotein; 2-(alpha-Hydroxyethyl)thiamine diphosphate; 3-Carboxy-1-hydroxypropyl-ThPP; Octanoyl-[acp]; [Dihydrolipoyllysine-residue succinyltransferase] S-glutaryldihydrolipoyllysine; Octanoic acid; Enzyme N6-(lipoyl)lysine; Enzyme N6-(dihydrolipoyl)lysine; 3-Methyl-1-hydroxybutyl-ThPP; [Dihydrolipoyllysine-residue (2-methylpropanoyl)transferase] S-(3-methylbutanoyl)dihydrolipoyllysine; 2-Methyl-1-hydroxypropyl-ThPP; [Dihydrolipoyllysine-residue (2-methylpropanoyl)transferase] S-(2-methylpropanoyl)dihydrolipoyllysine; 2-Methyl-1-hydroxybutyl-ThPP; [Dihydrolipoyllysine-residue (2-methylpropanoyl)transferase] S-(2-methylbutanoyl)dihydrolipoyllysine; (S)-2-Methylbutanoyl-CoA; Lipoyl-AMP; (R)-Lipoate; [Dihydrolipoyllysine-residue succinyltransferase] S-succinyldihydrolipoyllysine; [Dihydrolipoyllysine-residue acetyltransferase] S-acetyldihydrolipoyllysine; [Glycine cleavage system H]-N6-octanoyl-L-lysine; [Lipoyl-carrier protein E2]-N6-octanoyl-L-lysine; Dihydrolipoyl-AMP; 4-Carboxy-1-hydroxybutyryl-ThPP

The pathway described above: Lipoic acid metabolism - Brucella canis ATCC 23365
KEGG pathway bcs00785
Class: Metabolism > Metabolism of cofactors and vitamins

## Modules complete in this genome
* Glycine cleavage system (M00621)
* Pyruvate oxidation, pyruvate => acetyl-CoA (M00307)
* Lipoic acid biosynthesis, plants and bacteria, octanoyl-ACP => dihydrolipoyl-E2/H (M00881)

## Related pathways
* Citrate cycle (TCA cycle); Fatty acid biosynthesis; Glycine, serine and threonine metabolism; Valine, leucine and isoleucine degradation; Lysine degradation; Pyruvate metabolism
